# Thiamine metabolism - Niallia taxi
KEGG pathway ntx00730
Organism: Niallia taxi (Prokaryotes > Bacteria > Bacilli > Niallia)
Genes are placed on KEGG's reference pathway by orthology. The organism may not use every step.
Class: Metabolism > Metabolism of cofactors and vitamins

Thiamine salvage pathway, HMP/HET => TMP (module M00899, complete in this genome):
(1) 5-(2-Hydroxyethyl)-4-methylthiazole => 4-Methyl-5-(2-phosphooxyethyl)thiazole. ATP + 5-(2-Hydroxyethyl)-4-methylthiazole <=> ADP + 4-Methyl-5-(2-phosphooxyethyl)thiazole (R04448, EC 2.7.1.50). Catalysed by hydroxyethylthiazole kinase: thiM (NQZ71_10660).
(2) New starting compound: 4-Amino-5-hydroxymethyl-2-methylpyrimidine => 4-Amino-2-methyl-5-(phosphooxymethyl)pyrimidine. ATP + 4-Amino-5-hydroxymethyl-2-methylpyrimidine <=> ADP + 4-Amino-2-methyl-5-(phosphooxymethyl)pyrimidine (R03471, EC 2.7.1.49). Catalysed by hydroxymethylpyrimidine/phosphomethylpyrimidine kinase: thiD (NQZ71_10665).
(3) 4-Amino-2-methyl-5-(phosphooxymethyl)pyrimidine => 4-Amino-5-hydroxymethyl-2-methylpyrimidine diphosphate. ATP + 4-Amino-2-methyl-5-(phosphooxymethyl)pyrimidine <=> ADP + 4-Amino-5-hydroxymethyl-2-methylpyrimidine diphosphate (R04509, EC 2.7.4.7). Catalysed by hydroxymethylpyrimidine/phosphomethylpyrimidine kinase: thiD.
(4) 4-Amino-5-hydroxymethyl-2-methylpyrimidine diphosphate + 4-Methyl-5-(2-phosphooxyethyl)thiazole => Thiamin monophosphate. 4-Amino-5-hydroxymethyl-2-methylpyrimidine diphosphate + 4-Methyl-5-(2-phosphooxyethyl)thiazole <=> Diphosphate + Thiamin monophosphate (R03223, EC 2.5.1.3). Catalysed by thiamine-phosphate pyrophosphorylase: thiE (NQZ71_10670).

Thiamine biosynthesis, prokaryotes, AIR (+ DXP/glycine) => TMP/TPP (module M00895, partly present):
(1) Sulfur-carrier protein => Adenylyl-[sulfur-carrier protein]. Sulfur-carrier protein + ATP <=> Adenylyl-[sulfur-carrier protein] + Diphosphate (R07459, EC 2.7.7.73). Catalysed by sulfur carrier protein ThiS adenylyltransferase: NQZ71_19035.
(2) Adenylyl-[sulfur-carrier protein] => Thiocarboxy-[sulfur-carrier protein]. [Enzyme]-S-sulfanylcysteine + Adenylyl-[sulfur-carrier protein] + Reduced acceptor <=> AMP + Thiocarboxy-[sulfur-carrier protein] + [Enzyme]-cysteine + Acceptor (R07461, EC 2.8.1.4). Catalysed by tRNA uracil 4-sulfurtransferase: thiI (NQZ71_06865).
(3) New starting compound: Glycine => Iminoglycine. Glycine + Oxygen <=> Iminoglycine + Hydrogen peroxide (R07463, EC 1.4.3.19). Catalysed by glycine oxidase: thiO (NQZ71_19050).
(4) 1-Deoxy-D-xylulose 5-phosphate + Iminoglycine + Thiocarboxy-[sulfur-carrier protein] => 2-[(2R,5Z)-2-Carboxy-4-methylthiazol-5(2H)-ylidene]ethyl phosphate. 1-Deoxy-D-xylulose 5-phosphate + Iminoglycine + Thiocarboxy-[sulfur-carrier protein] <=> 2-[(2R,5Z)-2-Carboxy-4-methylthiazol-5(2H)-ylidene]ethyl phosphate + Sulfur-carrier protein + 2 H2O (R10247, EC 2.8.1.10). Catalysed by thiazole synthase: NQZ71_19040.
(5) 2-[(2R,5Z)-2-Carboxy-4-methylthiazol-5(2H)-ylidene]ethyl phosphate <=> 2-(2-Carboxy-4-methylthiazol-5-yl)ethyl phosphate (R09977, EC 5.3.99.10). Catalysed by thiazole tautomerase (transcriptional regulator TenI): NQZ71_19055.
(6) New starting compound: Aminoimidazole ribotide => 4-Amino-2-methyl-5-(phosphooxymethyl)pyrimidine. Reaction R03472. No gene is listed for this step.
(7) 4-Amino-2-methyl-5-(phosphooxymethyl)pyrimidine => 4-Amino-5-hydroxymethyl-2-methylpyrimidine diphosphate. Reaction R04509 (thiD), as in step 3 of module M00899.
(8) 4-Amino-5-hydroxymethyl-2-methylpyrimidine diphosphate + 2-(2-Carboxy-4-methylthiazol-5-yl)ethyl phosphate => Thiamin monophosphate. 4-Amino-5-hydroxymethyl-2-methylpyrimidine diphosphate + 2-(2-Carboxy-4-methylthiazol-5-yl)ethyl phosphate <=> Thiamin monophosphate + Diphosphate + CO2 (R10712, EC 2.5.1.3). Catalysed by thiamine-phosphate pyrophosphorylase: thiE.
(9) Thiamin monophosphate => Thiamin diphosphate. Reaction R00617. No gene is listed for this step.

Further reactions:
* Thiamin monophosphate => Thiamine. Thiamin monophosphate + H2O <=> Thiamine + Orthophosphate (R02135, EC 3.1.3.1, 3.1.3.100). Catalysed by alkaline phosphatase: NQZ71_08640, NQZ71_24800; ribosome biogenesis GTPase / thiamine phosphate phosphatase: rsgA (NQZ71_09805), rsgA (NQZ71_15130).
* Thiamine => Thiamin diphosphate. ATP + Thiamine <=> AMP + Thiamin diphosphate (R00619, EC 2.7.6.2). Catalysed by thiamine pyrophosphokinase: NQZ71_15125.
* Thiamin diphosphate => Thiamin monophosphate. Thiamin diphosphate + H2O <=> Thiamin monophosphate + Orthophosphate (R00615, EC 3.6.1.-). Catalysed by ribosome biogenesis GTPase / thiamine phosphate phosphatase: rsgA.
* Thiamin diphosphate => Thiamin triphosphate. Thiamin diphosphate + ADP <=> Thiamin triphosphate + AMP (R11319, EC 2.7.4.3). Catalysed by adenylate kinase: NQZ71_01520.
* Thiamine => 4-Amino-5-hydroxymethyl-2-methylpyrimidine + 5-(2-Hydroxyethyl)-4-methylthiazole. Thiamine + H2O <=> 4-Amino-5-hydroxymethyl-2-methylpyrimidine + 5-(2-Hydroxyethyl)-4-methylthiazole + H+ (R02133, EC 3.5.99.2). Catalysed by thiaminase (transcriptional activator TenA): tenA (NQZ71_02860).
* 4-Amino-5-aminomethyl-2-methylpyrimidine => 4-Amino-5-hydroxymethyl-2-methylpyrimidine. 4-Amino-5-aminomethyl-2-methylpyrimidine + H2O <=> 4-Amino-5-hydroxymethyl-2-methylpyrimidine + Ammonia (R09993, EC 3.5.99.2). Catalysed by thiaminase (transcriptional activator TenA): tenA.
* D-Glyceraldehyde 3-phosphate + Pyruvate => 1-Deoxy-D-xylulose 5-phosphate. Pyruvate + D-Glyceraldehyde 3-phosphate <=> 1-Deoxy-D-xylulose 5-phosphate + CO2 (R05636, EC 2.2.1.7). Catalysed by 1-deoxy-D-xylulose-5-phosphate synthase: dxs (NQZ71_08720).
* [Enzyme]-cysteine + L-Cysteine => [Enzyme]-S-sulfanylcysteine. [Enzyme]-cysteine + L-Cysteine <=> [Enzyme]-S-sulfanylcysteine + L-Alanine (R07460, EC 2.8.1.7). Catalysed by cysteine desulfurase: NQZ71_06860, NQZ71_07850, NQZ71_13625.

Compounds on the reference map, across all species:
NAD+; Pyridoxal phosphate; Pyruvate; Glycine; Thiamin diphosphate; L-Tyrosine; L-Cysteine; D-Glyceraldehyde 3-phosphate; Thiamine; Thiamin monophosphate; 4-Amino-5-hydroxymethyl-2-methylpyrimidine; Thiamine acetic acid; Thiamin triphosphate; Aminoimidazole ribotide; 5-(2-Hydroxyethyl)-4-methylthiazole; 4-Methyl-5-(2-phosphooxyethyl)thiazole; 4-Amino-2-methyl-5-(phosphooxymethyl)pyrimidine; 4-Amino-5-hydroxymethyl-2-methylpyrimidine diphosphate; Thiamine aldehyde; 1-Deoxy-D-xylulose 5-phosphate; Iminoglycine; Sulfur-carrier protein; [Enzyme]-cysteine; [Enzyme]-S-sulfanylcysteine; Adenylyl-[sulfur-carrier protein]; Thiocarboxy-[sulfur-carrier protein]; N-Formyl-4-amino-5-aminomethyl-2-methylpyrimidine; 2-[(2R,5Z)-2-Carboxy-4-methylthiazol-5(2H)-ylidene]ethyl phosphate; 2-(2-Carboxy-4-methylthiazol-5-yl)ethyl phosphate; 4-Amino-5-aminomethyl-2-methylpyrimidine; ADP-5-ethyl-4-methylthiazole-2-carboxylate

Modules complete in this genome:
* Thiamine salvage pathway, HMP/HET => TMP (M00899)

Related pathways:
* Glycolysis / Gluconeogenesis; Purine metabolism; Glycine, serine and threonine metabolism; Cysteine and methionine metabolism; Phenylalanine, tyrosine and tryptophan biosynthesis; Vitamin B6 metabolism
